Prephenate biosynthesis in Pseudomonas corrugata

Class: Metabolic intermediate biosynthesis. Proteins placed by automatic annotation (unreviewed entries).

Sub-pathway: prephenate from chorismate
Step 1 of 1: chorismate mutase (EC 5.4.99.5). Genes: ALQ77_02397 (A0A3M3EIL7)
  chorismate = prephenate [RHEA:13897]
Step 1 of 1: chorismate mutase (EC 5.4.99.5); prephenate dehydratase (EC 4.2.1.51). Genes: ALQ77_00946 (A0A3M3E941)
  chorismate = prephenate [RHEA:13897]
  prephenate + H(+) = 3-phenylpyruvate + CO2 + H2O [RHEA:21648]
